Transport, extracellular in Tolumonas auensis DSM 9187
Subsystem of EMBL GEMs Tolumonas auensis DSM 9187, a genome-scale metabolic model of Tolumonas auensis DSM 9187. It holds 30 reactions and 20 genes.
The model file names no subsystems; reactions are grouped by the subsystem or pathway that their identifiers have in BiGG, VMH, KEGG or MetaCyc, so a group may be only a fragment of its pathway.

1. Acetaldehyde reversible transport
   Acetaldehyde [extracellular space] ⇌ Acetaldehyde [cytosol]
   Genes: none (spontaneous)

2. L alanine reversible transport via proton symport
   L-Alanine [extracellular space] + H+ [extracellular space] ⇌ L-Alanine [cytosol] + H+ [cytosol]
   Genes: WP_012728792.1 or WP_015879947.1

3. Alanine-Sodium symporter
   L-Alanine [extracellular space] + Sodium [extracellular space] → L-Alanine [cytosol] + Sodium [cytosol]
   Genes: WP_012728792.1 or WP_015879632.1

4. Aspartate transport via proton symport (2 H)
   L-Aspartate [extracellular space] + 2 H+ [extracellular space] → L-Aspartate [cytosol] + 2 H+ [cytosol]
   Genes: WP_012728418.1

5. Benzoate transport (diffusion)
   Benzoate [extracellular space] ⇌ Benzoate [cytosol]
   Genes: none (spontaneous)

6. Choline transport via proton symport
   Choline [extracellular space] + H+ [extracellular space] ⇌ Choline [cytosol] + H+ [cytosol]

7. CO2 transporter via diffusion
   CO2 [extracellular space] ⇌ CO2 [cytosol]
   Genes: none (spontaneous)

8. Formate transport via diffusion
   Formate [extracellular space] ⇌ Formate [cytosol]
   Genes: WP_012729109.1

9. Fumarate transport via proton symport (2 H)
   Fumarate [extracellular space] + 2 H+ [extracellular space] → Fumarate [cytosol] + 2 H+ [cytosol]
   Genes: WP_012728418.1

10. Glyceraldehyde facilitated diffusion
   D-Glyceraldehyde [extracellular space] ⇌ D-Glyceraldehyde [cytosol]
   Genes: WP_015878764.1

11. Glycerol transport via channel
   Glycerol [cytosol] ⇌ Glycerol [extracellular space]
   Genes: WP_015878764.1

12. Glycine reversible transport via proton symport
   Glycine [extracellular space] + H+ [extracellular space] ⇌ Glycine [cytosol] + H+ [cytosol]
   Genes: WP_012728792.1 or WP_015879947.1

13. H2O transport via diffusion
   H2O [extracellular space] ⇌ H2O [cytosol]
   Genes: none (spontaneous)

14. H2St
   Hydrogen sulfide [extracellular space] ⇌ Hydrogen sulfide [cytosol]
   Genes: none (spontaneous)

15. L-idonate transport via proton symport, reversible, EC 3.6.3
   H+ [extracellular space] + L-Idonate [extracellular space] ⇌ H+ [cytosol] + L-Idonate [cytosol]
   Genes: WP_012728454.1

16. Potassium reversible transport  via proton symport
   H+ [extracellular space] + Potassium [extracellular space] → H+ [cytosol] + Potassium [cytosol]
   Genes: WP_012728378.1

17. Malate transport via proton symport (2 H)
   2 H+ [extracellular space] + L-Malate [extracellular space] → 2 H+ [cytosol] + L-Malate [cytosol]
   Genes: WP_012728418.1

18. Maltopentaose transport via ABC system
   ATP [cytosol] + H2O [cytosol] + Maltopentaose [extracellular space] → ADP [cytosol] + H+ [cytosol] + Maltopentaose [cytosol] + Phosphate [cytosol]
   Genes: WP_012728266.1 and WP_012728267.1 and WP_012728268.1 and WP_012728269.1 and WP_041609573.1

19. Maltotetraose transport via ABC system, EC 3.6.3
   ATP [cytosol] + H2O [cytosol] + Maltotetraose [extracellular space] → ADP [cytosol] + H+ [cytosol] + Maltotetraose [cytosol] + Phosphate [cytosol]
   Genes: WP_012728266.1 and WP_012728267.1 and WP_012728268.1 and WP_012728269.1 and WP_041609573.1

20. Sodium proton antiporter (H:NA is 1.5)
   2 Sodium [cytosol] + 3 H+ [extracellular space] → 3 H+ [cytosol] + 2 Sodium [extracellular space]
   Genes: WP_012728402.1

21. Ammonia reversible transport
   Ammonium [extracellular space] ⇌ Ammonium [cytosol]
   Genes: WP_012728740.1 (can also be spontaneous)

22. O2 transport  diffusion
   O2 [extracellular space] ⇌ O2 [cytosol]
   Genes: none (spontaneous)

23. Phosphate reversible transport via symport
   H+ [extracellular space] + Phosphate [extracellular space] ⇌ H+ [cytosol] + Phosphate [cytosol]
   Genes: WP_012728608.1 or WP_012729487.1

24. Na+/Proline-L symporter
   Sodium [extracellular space] + L-Proline [extracellular space] → Sodium [cytosol] + L-Proline [cytosol]
   Genes: WP_015880043.1

25. L-serine via sodium symport
   Sodium [extracellular space] + L-Serine [extracellular space] → Sodium [cytosol] + L-Serine [cytosol]
   Genes: WP_012728573.1

26. Spermidine transport out via proton antiport
   Spermidine [cytosol] + H+ [extracellular space] → H+ [cytosol] + Spermidine [extracellular space]
   Genes: WP_015879148.1

27. Succinate transport via proton symport (2 H)
   2 H+ [extracellular space] + Succinate [extracellular space] → 2 H+ [cytosol] + Succinate [cytosol]
   Genes: WP_012728418.1

28. Succinate transport via proton symport
   H+ [extracellular space] + Succinate [extracellular space] ⇌ H+ [cytosol] + Succinate [cytosol]
   Genes: WP_012728418.1

29. L-threonine  via sodium symport
   Sodium [extracellular space] + L-Threonine [extracellular space] → Sodium [cytosol] + L-Threonine [cytosol]
   Genes: WP_012728573.1

30. Urea transport via facilitate diffusion
   Urea [extracellular space] ⇌ Urea [cytosol]
   Genes: WP_015878764.1

Genes: WP_012728792.1, WP_015879947.1, WP_015879632.1, WP_012728418.1, WP_012729109.1, WP_015878764.1, WP_012728454.1, WP_012728378.1, WP_012728266.1, WP_012728267.1, WP_012728268.1, WP_012728269.1, WP_041609573.1, WP_012728402.1, WP_012728740.1, WP_012728608.1, WP_012729487.1, WP_015880043.1, WP_012728573.1, WP_015879148.1